Amino acids and related molecules in Desulfovibrio brasiliensis JCM 12178
Subsystem of EMBL GEMs Desulfovibrio brasiliensis JCM 12178, a genome-scale metabolic model of Desulfovibrio brasiliensis JCM 12178. It holds 12 reactions and 7 genes.
The model file names no subsystems; reactions are grouped by the subsystem or pathway that their identifiers have in BiGG, VMH, KEGG or MetaCyc, so a group may be only a fragment of its pathway.

- (R)-2,3-Dihydroxy-3-methylpentanoate => H2O + R 2 Oxo 3 methylpentanoate in the cytosol. Dihydroxy acid dehydratase  2 3 dihydroxy 3 methylpentanoate, encoded by WP_054650726.1.
- H2O + L-Isoleucine + NAD+ <=> H+ + NADH + Ammonium + R 2 Oxo 3 methylpentanoate in the cytosol. Isoleucine dehydrogenase (EC 1.4.1.20, 1.4.1.9), no gene assigned.
- L-Glutamine + 5-[(5-phospho-1-deoxyribulos-1-ylamino)methylideneamino]-1-(5-phosphoribosyl)imidazole-4-carboxamide => 5-Amino-1-(5-Phospho-D-ribosyl)imidazole-4-carboxamide + D-erythro-1-(Imidazol-4-yl)glycerol 3-phosphate + L-Glutamate + 2 H+ in the cytosol. Imidazole glycerol 3 phosphate synthase (EC 2.4.2.-, 4.1.3.-, 4.3.2.), encoded by WP_054647963.1.
- D-erythro-1-(Imidazol-4-yl)glycerol 3-phosphate + H+ => H2O + 3-(Imidazol-4-yl)-2-oxopropyl phosphate in the cytosol. Imidazoleglycerol phosphate dehydratase (EC 4.2.1.19), encoded by WP_054648556.1.
- L-Glutamate + 3-(Imidazol-4-yl)-2-oxopropyl phosphate => 2-Oxoglutarate + H+ + L-Histidinol phosphate in the cytosol. Histidinol phosphate transaminase (EC 2.6.1.9), encoded by WP_054652397.1.
- H2O + 4-Imidazolone-5-propanoate => N-Formimidoyl-L-glutamate in the cytosol. Imidazolonepropionase (EC 3.5.2, 3.5.2.7), encoded by WP_054651843.1.
- H2O + N-Formimidoyl-L-glutamate => L-Glutamate + Formamide in the cytosol. Formimidoylglutamase (EC 3.5.3.8), encoded by WP_083465926.1.
- H2O + S-Ribosyl-L-homocysteine => L-Homocysteine + D-Ribose in the cytosol. 5 deoxyribos 5 ylhomocysteinase (EC 4.4.1.21), no gene assigned.
- Reduced thioredoxin + L methionine R oxide => H2O + L-Methionine + Oxidized thioredoxin in the cytosol. L methionine R oxide reductase  trdrd, encoded by WP_083465821.1.
- Hydrogen peroxide + L-Methionine => H2O + L methionine R oxide in the cytosol. L methionine R oxide  H2O2, encoded by WP_083465821.1.
- Hydrogen peroxide + L-Methionine => H2O + L Methionine S oxide in the cytosol. L methionine S oxide reductase  H2O2, encoded by WP_083465821.1.
- Reduced thioredoxin + L Methionine S oxide => H2O + L-Methionine + Oxidized thioredoxin in the cytosol. L methionine S oxide reductase  trdrd (EC 1.8.4.13, 1.8.4.14), encoded by WP_083465821.1.